Beta-alanine betaine biosynthesis

Organism: Eragrostis tef
Source: Plant Reactome R-ETE-1119528; GO: amino-acid betaine biosynthetic process (GO:0006578)

Inferred computationally, by protein orthology, from the curated rice pathway; names of forms and residue numbers follow that pathway's proteins.

Part of: Amino acid biosynthesis

Steps in order:

(1) Beta-alanine methylation
Inputs: AdoMet + b-Ala
Outputs: N-methyl-beta-alanine + AdoHcy
Location: cytosol
Catalysed by: Homologues of O-methyltransferase, amine N-methyltransferase activity (EC 2.1.1.49)
Where:
  AdoMet = S-adenosyl-L-methionine zwitterion
  b-Ala = beta-alanine zwitterion
  AdoHcy = S-adenosyl-L-homocysteine zwitterion
  Homologues of O-methyltransferase = any of Et_1B_012216, Et_1A_007002
Follows, from another pathway: Conversion of 3-aminopropionaldehyde to beta-alanine (in Beta-alanine biosynthesis I)
Next: step 2

(2) N-methyl-beta-alanine methylation
Inputs: N-methyl-beta-alanine + AdoMet
Outputs: N,N-dimethyl-beta-alanine + AdoHcy
Location: cytosol
Next: step 3

(3) beta-alanine-betaine biosynthesis
Inputs: N,N-dimethyl-beta-alanine + AdoMet
Outputs: beta-alanine betaine + AdoHcy
Location: cytosol

Genes (2): Et_1A_007002, Et_1B_012216